# Novobiocin biosynthesis - Corynebacterium genitalium
KEGG pathway cgp00401
Organism: Corynebacterium genitalium (Prokaryotes > Bacteria > Actinomycetota > Corynebacterium)
Derived from the reference map by orthology, which does not show that the pathway is active here.
Class: Metabolism > Biosynthesis of other secondary metabolites

Reactions:
  L-Tyrosine <=> 3-(4-Hydroxyphenyl)pyruvate. L-Tyrosine + 2-Oxoglutarate <=> 3-(4-Hydroxyphenyl)pyruvate + L-Glutamate (R00734, EC 2.6.1.9). Catalysed by histidinol-phosphate aminotransferase: KBP53_00570, KBP53_07600.
  Prephenate => 3-(4-Hydroxyphenyl)pyruvate. Prephenate + NAD+ <=> 3-(4-Hydroxyphenyl)pyruvate + CO2 + NADH + H+ (R01728, EC 1.3.1.12). Catalysed by prephenate dehydrogenase: KBP53_00615.
